RNA processing > pre-mRNA splicing > U12-type-intron-specific minor spliceosome > U11 small nuclear ribonucleoprotein particle (snRNP) > protein factor (U11-59K)
Capsicum annuum, MapMan bin assignment (PLAZA 5.0)

Identifier: 16.2.4.1.3
Parent bin: RNA processing > pre-mRNA splicing > U12-type-intron-specific minor spliceosome > U11 small nuclear ribonucleoprotein particle (snRNP)

Genes assigned to this bin (1):
- CAN.G78.137
